Pathway: Fatty acid biosynthesis - Xanthomonas hydrangeae
KEGG pathway xhd00061
Organism: Xanthomonas hydrangeae (Prokaryotes > Bacteria > other Gammaproteobacteria > Xanthomonas)
Genes are placed on KEGG's reference pathway by orthology. The organism may not use every step.
Class: Metabolism > Lipid metabolism

[Fatty acid biosynthesis, elongation (module M00083, complete in this genome)]
(1) Acetyl-[acyl-carrier protein] + Malonyl-[acyl-carrier protein] => Acetoacetyl-[acp]. Acetyl-[acyl-carrier protein] + Malonyl-[acyl-carrier protein] <=> Acetoacetyl-[acp] + CO2 + Acyl-carrier protein (R04355, EC 2.3.1.179, 2.3.1.41). Catalysed by 3-oxoacyl-[acyl-carrier-protein] synthase I: fabB (LMG31886_37130), LMG31886_42090; 3-oxoacyl-[acyl-carrier-protein] synthase II: fabF (LMG31886_32210).
(2) Acetoacetyl-[acp] <=> (3R)-3-Hydroxybutanoyl-[acyl-carrier protein]. (3R)-3-Hydroxybutanoyl-[acyl-carrier protein] + NADP+ <=> Acetoacetyl-[acp] + NADPH + H+ (R04533, EC 1.1.1.100). Catalysed by 3-oxoacyl-[acyl-carrier protein] reductase: fabG_2 (LMG31886_04330), fabG_5 (LMG31886_32230), fabG_7 (LMG31886_42140).
(3) (3R)-3-Hydroxybutanoyl-[acyl-carrier protein] <=> But-2-enoyl-[acyl-carrier protein]. (3R)-3-Hydroxybutanoyl-[acyl-carrier protein] <=> But-2-enoyl-[acyl-carrier protein] + H2O (R04428, EC 4.2.1.59). Catalysed by 3-hydroxyacyl-[acyl-carrier protein] dehydratase / trans-2-decenoyl-[acyl-carrier protein] isomerase: fabA (LMG31886_37120); 3-hydroxyacyl-[acyl-carrier-protein] dehydratase: fabZ (LMG31886_29020).
(4) But-2-enoyl-[acyl-carrier protein] <=> Butyryl-[acp]. Butyryl-[acp] + NAD+ <=> But-2-enoyl-[acyl-carrier protein] + NADH + H+ (R04429, EC 1.3.1.9). Catalysed by enoyl-[acyl-carrier protein] reductase / trans-2-enoyl-CoA reductase (NAD+): fabV (LMG31886_01270).
(5) Butyryl-[acp] + Malonyl-[acyl-carrier protein] => 3-Oxohexanoyl-[acp]. Butyryl-[acp] + Malonyl-[acyl-carrier protein] <=> 3-Oxohexanoyl-[acp] + CO2 + Acyl-carrier protein (R04952, EC 2.3.1.179, 2.3.1.41). Catalysed by 3-oxoacyl-[acyl-carrier-protein] synthase I: fabB, LMG31886_42090; 3-oxoacyl-[acyl-carrier-protein] synthase II: fabF.
(6) 3-Oxohexanoyl-[acp] <=> (3R)-3-Hydroxyhexanoyl-[acyl-carrier protein]. (3R)-3-Hydroxyhexanoyl-[acyl-carrier protein] + NADP+ <=> 3-Oxohexanoyl-[acp] + NADPH + H+ (R04953, EC 1.1.1.100). Catalysed by 3-oxoacyl-[acyl-carrier protein] reductase: fabG_2, fabG_5, fabG_7.
(7) (3R)-3-Hydroxyhexanoyl-[acyl-carrier protein] <=> trans-Hex-2-enoyl-[acp]. (3R)-3-Hydroxyhexanoyl-[acyl-carrier protein] <=> trans-Hex-2-enoyl-[acp] + H2O (R04954, EC 4.2.1.59). Catalysed by 3-hydroxyacyl-[acyl-carrier protein] dehydratase / trans-2-decenoyl-[acyl-carrier protein] isomerase: fabA; 3-hydroxyacyl-[acyl-carrier-protein] dehydratase: fabZ.
(8) trans-Hex-2-enoyl-[acp] <=> Hexanoyl-[acp]. Hexanoyl-[acp] + NAD+ <=> trans-Hex-2-enoyl-[acp] + NADH + H+ (R04955, EC 1.3.1.9). Catalysed by enoyl-[acyl-carrier protein] reductase / trans-2-enoyl-CoA reductase (NAD+): fabV.
(9) Hexanoyl-[acp] + Malonyl-[acyl-carrier protein] => 3-Oxooctanoyl-[acp]. Hexanoyl-[acp] + Malonyl-[acyl-carrier protein] <=> 3-Oxooctanoyl-[acp] + CO2 + Acyl-carrier protein (R04957, EC 2.3.1.179, 2.3.1.41). Catalysed by 3-oxoacyl-[acyl-carrier-protein] synthase I: fabB, LMG31886_42090; 3-oxoacyl-[acyl-carrier-protein] synthase II: fabF.
(10) 3-Oxooctanoyl-[acp] <=> (3R)-3-Hydroxyoctanoyl-[acyl-carrier protein]. (3R)-3-Hydroxyoctanoyl-[acyl-carrier protein] + NADP+ <=> 3-Oxooctanoyl-[acp] + NADPH + H+ (R04536, EC 1.1.1.100). Catalysed by 3-oxoacyl-[acyl-carrier protein] reductase: fabG_2, fabG_5, fabG_7.
(11) (3R)-3-Hydroxyoctanoyl-[acyl-carrier protein] <=> trans-Oct-2-enoyl-[acp]. (3R)-3-Hydroxyoctanoyl-[acyl-carrier protein] <=> trans-Oct-2-enoyl-[acp] + H2O (R04537, EC 4.2.1.59). Catalysed by 3-hydroxyacyl-[acyl-carrier protein] dehydratase / trans-2-decenoyl-[acyl-carrier protein] isomerase: fabA; 3-hydroxyacyl-[acyl-carrier-protein] dehydratase: fabZ.
(12) trans-Oct-2-enoyl-[acp] <=> Octanoyl-[acp]. Octanoyl-[acp] + NAD+ <=> trans-Oct-2-enoyl-[acp] + NADH + H+ (R04958, EC 1.3.1.9). Catalysed by enoyl-[acyl-carrier protein] reductase / trans-2-enoyl-CoA reductase (NAD+): fabV.
(13) Octanoyl-[acp] + Malonyl-[acyl-carrier protein] => 3-Oxodecanoyl-[acp]. Octanoyl-[acp] + Malonyl-[acyl-carrier protein] <=> 3-Oxodecanoyl-[acp] + CO2 + Acyl-carrier protein (R04960, EC 2.3.1.179, 2.3.1.41). Catalysed by 3-oxoacyl-[acyl-carrier-protein] synthase I: fabB, LMG31886_42090; 3-oxoacyl-[acyl-carrier-protein] synthase II: fabF.
(14) 3-Oxodecanoyl-[acp] <=> (3R)-3-Hydroxydecanoyl-[acyl-carrier protein]. (3R)-3-Hydroxydecanoyl-[acyl-carrier protein] + NADP+ <=> 3-Oxodecanoyl-[acp] + NADPH (R04534, EC 1.1.1.100). Catalysed by 3-oxoacyl-[acyl-carrier protein] reductase: fabG_2, fabG_5, fabG_7.
(15) (3R)-3-Hydroxydecanoyl-[acyl-carrier protein] <=> trans-Dec-2-enoyl-[acp]. (3R)-3-Hydroxydecanoyl-[acyl-carrier protein] <=> trans-Dec-2-enoyl-[acp] + H2O (R04535, EC 4.2.1.59). Catalysed by 3-hydroxyacyl-[acyl-carrier protein] dehydratase / trans-2-decenoyl-[acyl-carrier protein] isomerase: fabA; 3-hydroxyacyl-[acyl-carrier-protein] dehydratase: fabZ.
(16) trans-Dec-2-enoyl-[acp] <=> Decanoyl-[acp]. Decanoyl-[acp] + NAD+ <=> trans-Dec-2-enoyl-[acp] + NADH + H+ (R04961, EC 1.3.1.9). Catalysed by enoyl-[acyl-carrier protein] reductase / trans-2-enoyl-CoA reductase (NAD+): fabV.
(17) Decanoyl-[acp] + Malonyl-[acyl-carrier protein] => 3-Oxododecanoyl-[acp]. Decanoyl-[acp] + Malonyl-[acyl-carrier protein] <=> 3-Oxododecanoyl-[acp] + CO2 + Acyl-carrier protein (R04963, EC 2.3.1.179, 2.3.1.41). Catalysed by 3-oxoacyl-[acyl-carrier-protein] synthase I: fabB, LMG31886_42090; 3-oxoacyl-[acyl-carrier-protein] synthase II: fabF.
(18) 3-Oxododecanoyl-[acp] <=> (3R)-3-Hydroxydodecanoyl-[acyl-carrier protein]. (3R)-3-Hydroxydodecanoyl-[acyl-carrier protein] + NADP+ <=> 3-Oxododecanoyl-[acp] + NADPH + H+ (R04964, EC 1.1.1.100). Catalysed by 3-oxoacyl-[acyl-carrier protein] reductase: fabG_2, fabG_5, fabG_7.
(19) (3R)-3-Hydroxydodecanoyl-[acyl-carrier protein] <=> trans-Dodec-2-enoyl-[acp]. (3R)-3-Hydroxydodecanoyl-[acyl-carrier protein] <=> trans-Dodec-2-enoyl-[acp] + H2O (R04965, EC 4.2.1.59). Catalysed by 3-hydroxyacyl-[acyl-carrier protein] dehydratase / trans-2-decenoyl-[acyl-carrier protein] isomerase: fabA; 3-hydroxyacyl-[acyl-carrier-protein] dehydratase: fabZ.
(20) trans-Dodec-2-enoyl-[acp] <=> Dodecanoyl-[acyl-carrier protein]. Dodecanoyl-[acyl-carrier protein] + NAD+ <=> trans-Dodec-2-enoyl-[acp] + NADH + H+ (R04724, EC 1.3.1.9). Catalysed by enoyl-[acyl-carrier protein] reductase / trans-2-enoyl-CoA reductase (NAD+): fabV.
(21) Dodecanoyl-[acyl-carrier protein] + Malonyl-[acyl-carrier protein] => 3-Oxotetradecanoyl-[acp]. Dodecanoyl-[acyl-carrier protein] + Malonyl-[acyl-carrier protein] <=> 3-Oxotetradecanoyl-[acp] + CO2 + Acyl-carrier protein (R04726, EC 2.3.1.179, 2.3.1.41). Catalysed by 3-oxoacyl-[acyl-carrier-protein] synthase I: fabB, LMG31886_42090; 3-oxoacyl-[acyl-carrier-protein] synthase II: fabF.
(22) 3-Oxotetradecanoyl-[acp] <=> (3R)-3-Hydroxytetradecanoyl-[acyl-carrier protein]. (3R)-3-Hydroxytetradecanoyl-[acyl-carrier protein] + NADP+ <=> 3-Oxotetradecanoyl-[acp] + NADPH + H+ (R04566, EC 1.1.1.100). Catalysed by 3-oxoacyl-[acyl-carrier protein] reductase: fabG_2, fabG_5, fabG_7.
(23) (3R)-3-Hydroxytetradecanoyl-[acyl-carrier protein] <=> trans-Tetradec-2-enoyl-[acp]. (3R)-3-Hydroxytetradecanoyl-[acyl-carrier protein] <=> trans-Tetradec-2-enoyl-[acp] + H2O (R04568, EC 4.2.1.59). Catalysed by 3-hydroxyacyl-[acyl-carrier protein] dehydratase / trans-2-decenoyl-[acyl-carrier protein] isomerase: fabA; 3-hydroxyacyl-[acyl-carrier-protein] dehydratase: fabZ.
(24) trans-Tetradec-2-enoyl-[acp] <=> Tetradecanoyl-[acp]. Tetradecanoyl-[acp] + NAD+ <=> trans-Tetradec-2-enoyl-[acp] + NADH + H+ (R04966, EC 1.3.1.9). Catalysed by enoyl-[acyl-carrier protein] reductase / trans-2-enoyl-CoA reductase (NAD+): fabV.
(25) Tetradecanoyl-[acp] + Malonyl-[acyl-carrier protein] => 3-Oxohexadecanoyl-[acp]. Tetradecanoyl-[acp] + Malonyl-[acyl-carrier protein] <=> 3-Oxohexadecanoyl-[acp] + CO2 + Acyl-carrier protein (R04968, EC 2.3.1.179, 2.3.1.41). Catalysed by 3-oxoacyl-[acyl-carrier-protein] synthase I: fabB, LMG31886_42090; 3-oxoacyl-[acyl-carrier-protein] synthase II: fabF.
(26) 3-Oxohexadecanoyl-[acp] <=> (3R)-3-Hydroxypalmitoyl-[acyl-carrier protein]. (3R)-3-Hydroxypalmitoyl-[acyl-carrier protein] + NADP+ <=> 3-Oxohexadecanoyl-[acp] + NADPH + H+ (R04543, EC 1.1.1.100). Catalysed by 3-oxoacyl-[acyl-carrier protein] reductase: fabG_2, fabG_5, fabG_7.
(27) (3R)-3-Hydroxypalmitoyl-[acyl-carrier protein] <=> trans-Hexadec-2-enoyl-[acp]. (3R)-3-Hydroxypalmitoyl-[acyl-carrier protein] <=> trans-Hexadec-2-enoyl-[acp] + H2O (R04544, EC 4.2.1.59). Catalysed by 3-hydroxyacyl-[acyl-carrier protein] dehydratase / trans-2-decenoyl-[acyl-carrier protein] isomerase: fabA; 3-hydroxyacyl-[acyl-carrier-protein] dehydratase: fabZ.
(28) trans-Hexadec-2-enoyl-[acp] <=> Hexadecanoyl-[acp]. Hexadecanoyl-[acp] + NAD+ <=> trans-Hexadec-2-enoyl-[acp] + NADH + H+ (R04969, EC 1.3.1.9). Catalysed by enoyl-[acyl-carrier protein] reductase / trans-2-enoyl-CoA reductase (NAD+): fabV.

[Fatty acid biosynthesis, initiation (module M00082, complete in this genome)]
(1) Acetyl-CoA <=> Malonyl-CoA. ATP + Acetyl-CoA + HCO3- <=> ADP + Orthophosphate + Malonyl-CoA (R00742, EC 6.4.1.2). Catalysed by acetyl-CoA carboxylase, biotin carboxylase subunit: accC (LMG31886_06010); acetyl-CoA carboxylase carboxyl transferase subunit alpha: accA (LMG31886_29070); acetyl-CoA carboxylase carboxyl transferase subunit beta: accD (LMG31886_16310); acetyl-CoA carboxylase biotin carboxyl carrier protein: accB (LMG31886_06030).
(2) Malonyl-CoA => Malonyl-[acyl-carrier protein]. Malonyl-CoA + Acyl-carrier protein <=> CoA + Malonyl-[acyl-carrier protein] (R01626, EC 2.3.1.39). Catalysed by [acyl-carrier-protein] S-malonyltransferase: fabD_1 (LMG31886_06580), fabD_2 (LMG31886_32240).
(3) From the substrate of step 1: Acetyl-CoA => Acetyl-[acyl-carrier protein]. Reaction R01624. No gene is listed for this step.
(4) Acetyl-[acyl-carrier protein] + Malonyl-[acyl-carrier protein] => Acetoacetyl-[acp]. Reaction R04355 (fabB, LMG31886_42090, fabF), as in step 1 of module M00083.
  Alternative to steps 3-4: Acetyl-CoA + Malonyl-[acyl-carrier protein] => Acetoacetyl-[acp]. Acetyl-CoA + Malonyl-[acyl-carrier protein] <=> Acetoacetyl-[acp] + CoA + CO2 (R10707, EC 2.3.1.180). Catalysed by 3-oxoacyl-[acyl-carrier-protein] synthase III: fabH_1 (LMG31886_17170), fabH_2 (LMG31886_23520), fabH_3 (LMG31886_32260).

[Further reactions]
  Hexadecanoic acid => Palmitoyl-CoA. ATP + Hexadecanoic acid + CoA <=> AMP + Palmitoyl-CoA + Diphosphate (R01280, EC 6.2.1.3). Catalysed by long-chain-fatty-acid---CoA ligase: fadD (LMG31886_24290).
  Acyl-[acyl-carrier protein] + Malonyl-[acyl-carrier protein] => 3-Oxoacyl-[acyl-carrier protein]. Acyl-[acyl-carrier protein] + Malonyl-[acyl-carrier protein] <=> 3-Oxoacyl-[acyl-carrier protein] + CO2 + Acyl-carrier protein (R02768, EC 2.3.1.179, 2.3.1.41). Catalysed by 3-oxoacyl-[acyl-carrier-protein] synthase I: fabB, LMG31886_42090; 3-oxoacyl-[acyl-carrier-protein] synthase II: fabF.
  3-Oxoacyl-[acyl-carrier protein] <=> (3R)-3-Hydroxyacyl-[acyl-carrier protein]. (3R)-3-Hydroxyacyl-[acyl-carrier protein] + NADP+ <=> 3-Oxoacyl-[acyl-carrier protein] + NADPH + H+ (R02767, EC 1.1.1.100). Catalysed by 3-oxoacyl-[acyl-carrier protein] reductase: fabG_2, fabG_5, fabG_7.
  (3R)-3-Hydroxyacyl-[acyl-carrier protein] <=> trans-2,3-Dehydroacyl-[acyl-carrier protein]. (3R)-3-Hydroxyacyl-[acyl-carrier protein] <=> trans-2,3-Dehydroacyl-[acyl-carrier protein] + H2O (R10208, EC 4.2.1.59). Catalysed by 3-hydroxyacyl-[acyl-carrier protein] dehydratase / trans-2-decenoyl-[acyl-carrier protein] isomerase: fabA; 3-hydroxyacyl-[acyl-carrier-protein] dehydratase: fabZ.
  trans-2,3-Dehydroacyl-[acyl-carrier protein] <=> Acyl-[acyl-carrier protein]. Acyl-[acyl-carrier protein] + NAD+ <=> trans-2,3-Dehydroacyl-[acyl-carrier protein] + NADH + H+ (R01403, EC 1.3.1.9). Catalysed by enoyl-[acyl-carrier protein] reductase / trans-2-enoyl-CoA reductase (NAD+): fabV.
  Hexadecanoyl-[acp] + Malonyl-[acyl-carrier protein] => 3-Oxostearoyl-[acp]. Hexadecanoyl-[acp] + Malonyl-[acyl-carrier protein] <=> 3-Oxostearoyl-[acp] + Acyl-carrier protein + CO2 (R07762, EC 2.3.1.179, 2.3.1.41). Catalysed by 3-oxoacyl-[acyl-carrier-protein] synthase I: fabB, LMG31886_42090; 3-oxoacyl-[acyl-carrier-protein] synthase II: fabF.
  3-Oxostearoyl-[acp] <=> (3R)-3-Hydroxyoctadecanoyl-[acyl-carrier protein]. 3-Oxostearoyl-[acp] + NADPH + H+ <=> (3R)-3-Hydroxyoctadecanoyl-[acyl-carrier protein] + NADP+ (R07763, EC 1.1.1.100). Catalysed by 3-oxoacyl-[acyl-carrier protein] reductase: fabG_2, fabG_5, fabG_7.
  (3R)-3-Hydroxyoctadecanoyl-[acyl-carrier protein] <=> (2E)-Octadecenoyl-[acp]. (3R)-3-Hydroxyoctadecanoyl-[acyl-carrier protein] <=> (2E)-Octadecenoyl-[acp] + H2O (R07764, EC 2.3.1.-, 4.2.1.-). Catalysed by 3-hydroxyacyl-[acyl-carrier-protein] dehydratase: fabZ.
  trans-Dec-2-enoyl-[acp] <=> cis-Dec-3-enoyl-[acp] (R07639, EC 5.3.3.14). Catalysed by 3-hydroxyacyl-[acyl-carrier protein] dehydratase / trans-2-decenoyl-[acyl-carrier protein] isomerase: fabA.
  Long-chain fatty acid => Long-chain acyl-CoA. ATP + Long-chain fatty acid + CoA <=> AMP + Diphosphate + Long-chain acyl-CoA (R00390, EC 6.2.1.3). Catalysed by long-chain-fatty-acid---CoA ligase: fadD.

[Other genes on the map]
  acpP (LMG31886_32220): Acyl carrier protein [K02078]
  LMG31886_42220: hypothetical protein [K02078]

[Modules complete in this genome]
  beta-Oxidation, acyl-CoA synthesis (M00086)
  Fatty acid biosynthesis, initiation (M00082)
  Fatty acid biosynthesis, elongation (M00083)
